Organism: Setaria viridis
Source: MapMan bin assignment (PLAZA 5.0)

Genes assigned to this bin (1):
- LOC117844599 (GPI mannosyltransferase 1)

MapMan bin: Protein modification > lipidation > glycophosphatidylinositol (GPI) anchor addition > GPI pre-assembly > mannosyltransferase-I complex > alpha-1,4-mannosyltransferase component PIG-M
Identifier: 18.3.4.1.3.1
Parent bin: Protein modification > lipidation > glycophosphatidylinositol (GPI) anchor addition > GPI pre-assembly > mannosyltransferase-I complex
